EMBL GEMs Carboxydocella sporoproducens DSM 16521: Metal Respiration
Organism: Carboxydocella sporoproducens DSM 16521
6 reactions and 1 gene.
The model file names no subsystems; reactions are grouped by the subsystem or pathway that their identifiers have in BiGG, VMH, KEGG or MetaCyc, so a group may be only a fragment of its pathway.

- Mn4+ + 2 Outer Membrane Cytochrome c reduced (high potential) -> Mn2+ + 2 Outer Membrane Cytochrome c type oxidized (high potential) in the extracellular space. Mn(IV) Reductase, encoded by WP_078666111.1.
- Outer Membrane Cytochrome c reduced (high potential) + Vanadium(V) -> Outer Membrane Cytochrome c type oxidized (high potential) + Vanadium(IV) in the extracellular space. Vanadium(V) reductase, encoded by WP_078666111.1.
- Fe3+ + Outer Membrane Cytochrome c reduced (high potential) -> Fe2+ + Outer Membrane Cytochrome c type oxidized (high potential) in the extracellular space. Fe (III) Reductase: G sulfurreducens, encoded by WP_078666111.1.
- 3 Fe2+ + Technetium(VII) -> 3 Fe3+ + Technetium(IV) in the extracellular space. Tc(VII)Fe reductase, encoded by WP_078666111.1.
- 2 Technetium(VII) + 3 Uranium(IV) -> 2 Technetium(IV) + 3 Uranium(VI) in the extracellular space. Tc(VII)U reductase, encoded by WP_078666111.1.
- 2 Outer Membrane Cytochrome c reduced (high potential) + Uranium(VI) -> 2 Outer Membrane Cytochrome c type oxidized (high potential) + Uranium(IV) in the extracellular space. U(VI) reductase, encoded by WP_078666111.1.